# Protein biosynthesis > ribosome biogenesis > rRNA biosynthesis > rRNA processing factor (APUM23)

Organism: Arabidopsis thaliana
Source: MapMan bin assignment (PLAZA 5.0)

Genes assigned to this bin (1):
- PUM23 (pumilio 23)

Identifier: 17.1.1.3
Parent bin: Protein biosynthesis > ribosome biogenesis > rRNA biosynthesis
